UMP biosynthesis via salvage pathway in Amylolactobacillus amylotrophicus DSM 20534

Class: Pyrimidine metabolism. Proteins placed by automatic annotation (unreviewed entries).

Sub-pathway: UMP from uracil
Step 1 of 1: uracil phosphoribosyltransferase (EC 2.4.2.9). Genes: upp (FC62_GL000359, A0A0R1GX80)
  UMP + diphosphate = 5-phospho-alpha-D-ribose 1-diphosphate + uracil [RHEA:13017]
